Pentose phosphate pathway in Parabacteroides distasonis ERR2230146
Subsystem of AGORA2 Parabacteroides distasonis ERR2230146, a genome-scale metabolic model of Parabacteroides distasonis ERR2230146, version 2.01. It holds 19 reactions and 22 genes.
Reactions are grouped by the subsystem they have in other AGORA2 strains.

1. Deoxyribokinase (DRBK), EC 2.7.1.15
   ATP + 2-deoxy-D-ribose → 2-deoxy-D-ribose 5-phosphate(2-) + ADP + H+  (cytoplasm)
   Genes: ERR2230146.contigs.RAST.CDS.3338 or ERR2230146.contigs.RAST.CDS.2782 or ERR2230146.contigs.RAST.CDS.4300

2. 2-Deoxy-D-ribose-5-phosphate acetaldehyde-lyase (DRPAr), EC 4.1.2.4
   2-deoxy-D-ribose 5-phosphate(2-) ⇌ Acetaldehyde + Glyceraldehyde 3-phosphate  (cytoplasm)
   Genes: ERR2230146.contigs.RAST.CDS.2280

3. Transaldolase (TALA), EC 2.2.1.2
   Glyceraldehyde 3-phosphate + Sedoheptulose 7-phosphate ⇌ D-Erythrose 4-phosphate + D-Fructose 6-phosphate  (cytoplasm)
   Genes: ERR2230146.contigs.RAST.CDS.2301

4. Sedoheptulose 1,7-bisphosphate D-glyceraldehyde-3-phosphate-lyase (FBA3), EC 4.1.2.13
   Sedoheptulose 1,7-bisphosphate ⇌ Dihydroxyacetone phosphate + D-Erythrose 4-phosphate  (cytoplasm)
   Genes: ERR2230146.contigs.RAST.CDS.2155 or ERR2230146.contigs.RAST.CDS.3224 or ERR2230146.contigs.RAST.CDS.791

5. Transketolase (TKT2), EC 2.2.1.1
   D-Erythrose 4-phosphate + D-xylulose 5-phosphate(2-) ⇌ D-Fructose 6-phosphate + Glyceraldehyde 3-phosphate  (cytoplasm)
   Genes: ERR2230146.contigs.RAST.CDS.4312

6. Transketolase (TKT1), EC 2.2.1.1
   alpha-D-Ribose 5-phosphate + D-xylulose 5-phosphate(2-) ⇌ Glyceraldehyde 3-phosphate + Sedoheptulose 7-phosphate  (cytoplasm)
   Genes: ERR2230146.contigs.RAST.CDS.4312

7. ATPSedoheptulose 7-phosphate 1-phosphotransferase (PFK_3), EC 2.7.1.11
   ATP + Sedoheptulose 7-phosphate → ADP + H+ + Sedoheptulose 1,7-bisphosphate  (cytoplasm)
   Genes: ERR2230146.contigs.RAST.CDS.2857 or ERR2230146.contigs.RAST.CDS.787 or ERR2230146.contigs.RAST.CDS.4583

8. 2-dehydro-3-deoxy-phosphogluconate aldolase (EDA), EC 4.1.2.14
   2-Dehydro-3-deoxy-D-gluconate 6-phosphate → Glyceraldehyde 3-phosphate + Pyruvate  (cytoplasm)

9. D-Glucono-1,5-lactone lactonohydrolase (G15LACH), EC 3.1.1.17
   Gluconolactone + H2O ⇌ D-gluconate + H+  (cytoplasm)
   Genes: ERR2230146.contigs.RAST.CDS.4715 or ERR2230146.contigs.RAST.CDS.3318

10. beta-D-Glucose-6-phosphateNADP+ 1-oxoreductase (G6PBDH), EC 1.1.1.49
   beta-D-glucose 6-phosphate + NADP+ ⇌ 6-phospho-D-glucono-1,5-lactone + H+ + NADPH  (cytoplasm)
   Genes: ERR2230146.contigs.RAST.CDS.4127

11. 6-Phosphogluconolactonase (PGL), EC 3.1.1.31
   6-phospho-D-glucono-1,5-lactone + H2O → 6-Phospho-D-gluconate + H+  (cytoplasm)
   Genes: ERR2230146.contigs.RAST.CDS.4128

12. Phosphogluconate Dehydrogenase (GND), EC 1.1.1.351, 1.1.1.44
   6-Phospho-D-gluconate + NADP+ → CO2 + NADPH + D-ribulose 5-phosphate(2-)  (cytoplasm)
   Genes: ERR2230146.contigs.RAST.CDS.4126

13. Ribulose 5-Phosphate 3-Epimerase (RPE), EC 5.1.3.1
   D-ribulose 5-phosphate(2-) ⇌ D-xylulose 5-phosphate(2-)  (cytoplasm)
   Genes: ERR2230146.contigs.RAST.CDS.4345

14. Ribose-5-Phosphate Isomerase (RPI), EC 5.3.1.6
   alpha-D-Ribose 5-phosphate ⇌ D-ribulose 5-phosphate(2-)  (cytoplasm)
   Genes: ERR2230146.contigs.RAST.CDS.4029 or ERR2230146.contigs.RAST.CDS.4313

15. phosphogluconate dehydrogenase, NAD-dependent (GND2)
   6-Phospho-D-gluconate + NAD+ → CO2 + NADH + D-ribulose 5-phosphate(2-)  (cytoplasm)
   Genes: ERR2230146.contigs.RAST.CDS.4126

16. glucose 6-phosphate dehydrogenase (G6PDH2)
   D-Glucose 6-phosphate + NADP+ → 6-phospho-D-glucono-1,5-lactone + H+ + NADPH  (cytoplasm)
   Genes: ERR2230146.contigs.RAST.CDS.4127

17. Ribokinase (RBK), EC 2.7.1.15
   ATP + D-ribose → ADP + H+ + alpha-D-Ribose 5-phosphate  (cytoplasm)
   Genes: ERR2230146.contigs.RAST.CDS.3338 or ERR2230146.contigs.RAST.CDS.4300 or ERR2230146.contigs.RAST.CDS.2782

18. Phosphoribosylpyrophosphate Synthetase (PRPPS), EC 2.7.6.1
   ATP + alpha-D-Ribose 5-phosphate ⇌ AMP + H+ + 5-Phospho-alpha-D-ribose 1-diphosphate  (cytoplasm)
   Genes: ERR2230146.contigs.RAST.CDS.3778

19. Xylulokinase (XYLK), EC 2.7.1.17
   ATP + D-xylulose → ADP + H+ + D-xylulose 5-phosphate(2-)  (cytoplasm)
   Genes: ERR2230146.contigs.RAST.CDS.4726